N(7)-methylguanine-tRNA biosynthesis in Thalassotalea algicola

Class: tRNA modification. Proteins placed by automatic annotation (unreviewed entries).

Member: tRNA (guanine(46)-N(7))-methyltransferase (EC 2.1.1.33). Genes: trmB (HII17_04640, A0A7Y0Q5Z1)
  guanosine(46) in tRNA + S-adenosyl-L-methionine = N(7)-methylguanosine(46) in tRNA + S-adenosyl-L-homocysteine [RHEA:42708]
